# Chloroalkane and chloroalkene degradation - Pukyongiella litopenaei
KEGG pathway thas00625
Organism: Pukyongiella litopenaei (Prokaryotes > Bacteria > Alphaproteobacteria > Pukyongiella)
Projected from a reference pathway through KEGG orthologs, so not all of it need apply to this organism.
Class: Metabolism > Xenobiotics biodegradation and metabolism

[Reactions]
* 2-Chloroethanol => Chloroacetaldehyde. 2-Chloroethanol + 2 Ferricytochrome c <=> Chloroacetaldehyde + 2 Ferrocytochrome c + 2 H+ (R05285, EC 1.1.2.8). Catalysed by alcohol dehydrogenase (cytochrome c): C6Y53_11335.
* Chloroacetaldehyde => Chloroacetic acid. Chloroacetaldehyde + NAD+ + H2O <=> Chloroacetic acid + NADH + H+ (R05286, EC 1.2.1.3). Catalysed by aldehyde dehydrogenase (NAD+): C6Y53_08635, C6Y53_08765, C6Y53_13425.
* Chloroacetic acid => Glycolate. Chloroacetic acid + H2O <=> Glycolate + Hydrochloric acid (R05287, EC 3.8.1.2). Catalysed by 2-haloacid dehalogenase: C6Y53_10785.
* trans-3-Chloro-2-propene-1-ol => trans-3-Chloroallyl aldehyde. trans-3-Chloro-2-propene-1-ol + NAD+ <=> trans-3-Chloroallyl aldehyde + NADH + H+ (R05233, EC 1.1.1.1). Catalysed by S-(hydroxymethyl)glutathione dehydrogenase / alcohol dehydrogenase: C6Y53_05690.
* trans-3-Chloroallyl aldehyde => trans-3-Chloroacrylic acid. trans-3-Chloroallyl aldehyde + H2O <=> trans-3-Chloroacrylic acid + 2 H+ (R05237, EC 1.2.1.3). Catalysed by aldehyde dehydrogenase (NAD+): C6Y53_08635, C6Y53_08765, C6Y53_13425.
* cis-3-Chloro-2-propene-1-ol => cis-3-Chloroallyl aldehyde. cis-3-Chloro-2-propene-1-ol + NAD+ <=> cis-3-Chloroallyl aldehyde + NADH + H+ (R05234, EC 1.1.1.1). Catalysed by S-(hydroxymethyl)glutathione dehydrogenase / alcohol dehydrogenase: C6Y53_05690.
* cis-3-Chloroallyl aldehyde => cis-3-Chloroacrylic acid. cis-3-Chloroallyl aldehyde + H2O <=> cis-3-Chloroacrylic acid + 2 H+ (R05238, EC 1.2.1.3). Catalysed by aldehyde dehydrogenase (NAD+): C6Y53_08635, C6Y53_08765, C6Y53_13425.
